MapMan bin: Photosynthesis > photophosphorylation > photosystem II > assembly > HCF244-OHP assembly factor complex > component OHP1
Species: Setaria viridis
Database: MapMan bin assignment (PLAZA 5.0)
Identifier: 1.1.1.3.7.2
Parent bin: Photosynthesis > photophosphorylation > photosystem II > assembly > HCF244-OHP assembly factor complex

Genes assigned to this bin (2):
- Sevir.4G118400
- LOC117836005 (light-harvesting complex-like protein OHP1, chloroplastic)
